Tetrahydrofolate interconversion in Jannaschia donghaensis

Class: One-carbon metabolism. Proteins placed by automatic annotation (unreviewed entries).

Member: glycine hydroxymethyltransferase (EC 2.1.2.1); D-alanine 2-hydroxymethyltransferase (EC 2.1.2.7). Genes: glyA1 (JDO7802_01987, A0A0M6YJ40)
  (6R)-5,10-methylene-5,6,7,8-tetrahydrofolate + glycine + H2O = (6S)-5,6,7,8-tetrahydrofolate + L-serine [RHEA:15481]
  (6R)-5,10-methylene-5,6,7,8-tetrahydrofolate + D-alanine + H2O = 2-methylserine + (6S)-5,6,7,8-tetrahydrofolate [RHEA:10064]
Member: methylenetetrahydrofolate reductase (NADH) (EC 1.5.1.54); methylenetetrahydrofolate reductase [NAD(P)H] (EC 1.5.1.20). Genes: metF (JDO7802_01757, A0A0M6YHB4)
  (6S)-5-methyl-5,6,7,8-tetrahydrofolate + NAD(+) = (6R)-5,10-methylene-5,6,7,8-tetrahydrofolate + NADH + H(+) [RHEA:19821]
Member: formate--tetrahydrofolate ligase (EC 6.3.4.3). Genes: fhs (JDO7802_01933, A0A0M6YLI2)
  (6S)-5,6,7,8-tetrahydrofolate + formate + ATP = (6R)-10-formyltetrahydrofolate + ADP + phosphate [RHEA:20221]
Member: methylenetetrahydrofolate dehydrogenase (NADP(+)) (EC 1.5.1.5); methenyltetrahydrofolate cyclohydrolase (EC 3.5.4.9). Genes: folD (JDO7802_01932, A0A0M6YJS1)
  (6R)-5,10-methylene-5,6,7,8-tetrahydrofolate + NADP(+) = (6R)-5,10-methenyltetrahydrofolate + NADPH [RHEA:22812]
  (6R)-5,10-methenyltetrahydrofolate + H2O = (6R)-10-formyltetrahydrofolate + H(+) [RHEA:23700]
